MapMan bin: Solute transport > carrier-mediated transport > APC superfamily > AAAP family > solute transporter (AAAP)
Species: Acer truncatum
Database: MapMan bin assignment (PLAZA 5.0)
Identifier: 24.2.3.4.7
Parent bin: Solute transport > carrier-mediated transport > APC superfamily > AAAP family

Genes assigned to this bin (11):
- Atru.chr3.1736
- Atru.chr8.167
- Atru.chr12.125
- Atru.chr3.1742
- Atru.chr12.830
- Atru.chr1.1441
- Atru.chr8.587
- Atru.chr2.3886
- Atru.chr8.2566
- Atru.chr8.2006
- Atru.chr13.880
